Complex: Predicted complex ACSL1-ATM-BDH1-FASTKD1 and others
Organism: Homo sapiens
Complex Portal accession: CPX-24254

Components:
1. KLRC1 (NKG2-A/NKG2-B type II integral membrane protein, UniProt P26715)
2. ACSL1 (Long-chain-fatty-acid--CoA ligase 1, UniProt P33121)
3. PEX3 (Peroxisomal biogenesis factor 3, UniProt P56589)
4. BDH1 (D-beta-hydroxybutyrate dehydrogenase, mitochondrial, UniProt Q02338)
5. ATM (Serine-protein kinase ATM, UniProt Q13315)
6. FASTKD1 (FAST kinase domain-containing protein 1, mitochondrial, UniProt Q53R41)
7. LPCAT4 (Lysophospholipid acyltransferase LPCAT4, UniProt Q643R3)
8. SLC25A40 (Mitochondrial glutathione transporter SLC25A40, UniProt Q8TBP6)
9. RUSF1 (RUS family member 1, UniProt Q96GQ5)
10. TFB2M (Dimethyladenosine transferase 2, mitochondrial, UniProt Q9H5Q4)
11. ITM2C (Integral membrane protein 2C, UniProt Q9NQX7)
12. PISD (Phosphatidylserine decarboxylase proenzyme, mitochondrial, UniProt Q9UG56)
13. SPG7 (Mitochondrial inner membrane m-AAA protease component paraplegin, UniProt Q9UQ90)

hu.MAP: huMAP3_05801.1
Evidence: machine learning method evidence used in automatic assertion (ECO:0008004)